A KEGG organism pathway
Organism: Dyella stictolepturae 20L07 (Prokaryotes > Bacteria > other Gammaproteobacteria > Lysobacterales)
Genes are placed on KEGG's reference pathway by orthology. The organism may not use every step.
Only part of this genome's gene assignments is listed here.

Reactions
- 2-Methylcitrate => 2-Methyl-trans-aconitate. 2-Methylcitrate <=> 2-Methyl-trans-aconitate + H2O (R11263, EC 4.2.1.117). Catalysed by 2-methylcitrate dehydratase (2-methyl-trans-aconitate forming): acnD (ACQZ29_11355).
- 2-Methyl-trans-aconitate <=> (Z)-But-2-ene-1,2,3-tricarboxylate (R11264, EC 5.3.3.-). Catalysed by 2-methylaconitate isomerase: prpF (ACQZ29_11350).
- (Z)-But-2-ene-1,2,3-tricarboxylate <=> (2S,3R)-3-Hydroxybutane-1,2,3-tricarboxylate. (2S,3R)-3-Hydroxybutane-1,2,3-tricarboxylate <=> (Z)-But-2-ene-1,2,3-tricarboxylate + H2O (R04425, EC 4.2.1.99). Catalysed by aconitate hydratase 2 / 2-methylisocitrate dehydratase: acnB (ACQZ29_06925).
- (2S,3R)-3-Hydroxybutane-1,2,3-tricarboxylate <=> Succinate. (2S,3R)-3-Hydroxybutane-1,2,3-tricarboxylate <=> Pyruvate + Succinate (R00409, EC 4.1.3.30). Catalysed by isocitrate/methylisocitrate lyase: aceA (ACQZ29_16935); methylisocitrate lyase: prpB (ACQZ29_11400).
- Propanoyl-CoA <=> Propionyladenylate. Propionyladenylate + CoA <=> AMP + Propanoyl-CoA (R00926, EC 6.2.1.1, 6.2.1.17). Catalysed by acetyl-CoA synthetase: acs (ACQZ29_18105); propionyl-CoA synthetase: prpE (ACQZ29_11410).
- Propionyladenylate <=> Propanoate. ATP + Propanoate <=> Diphosphate + Propionyladenylate (R01354, EC 6.2.1.1, 6.2.1.17). Catalysed by acetyl-CoA synthetase: acs; propionyl-CoA synthetase: prpE.
- Thiamin diphosphate + 2-Oxobutanoate => 2-(alpha-Hydroxypropyl)thiamine diphosphate. 2-Oxobutanoate + Thiamin diphosphate <=> 2-(alpha-Hydroxypropyl)thiamine diphosphate + CO2 (R10996, EC 1.2.4.4). Catalysed by 2-oxoisovalerate dehydrogenase E1 component subunit alpha: pdhA (ACQZ29_00705).
- 2-(alpha-Hydroxypropyl)thiamine diphosphate + Enzyme N6-(lipoyl)lysine <=> Enzyme N6-(S-propyldihydrolipoyl)lysine + Thiamin diphosphate (R10997, EC 1.2.4.4). Catalysed by 2-oxoisovalerate dehydrogenase E1 component subunit alpha: pdhA.
- Acetyl-CoA => Malonyl-CoA. ATP + Acetyl-CoA + HCO3- <=> ADP + Orthophosphate + Malonyl-CoA (R00742, EC 6.4.1.2). Catalysed by acetyl-CoA carboxylase, biotin carboxylase subunit: accC (ACQZ29_19845).
- Succinate <=> Succinyl-CoA. ATP + Succinate + CoA <=> ADP + Orthophosphate + Succinyl-CoA (R00405, EC 6.2.1.5). Catalysed by succinyl-CoA synthetase alpha subunit: sucD (ACQZ29_14495).

This pathway is Propanoate metabolism - Dyella stictolepturae 20L07.
KEGG pathway dsg00640
Class: Metabolism > Carbohydrate metabolism
